Organism: Edwardsiella ictaluri 93-146, genome GCF_000022885.2 (Gammaproteobacteria); 8 of 8 orthologous groups of one pathway present.

- Zwf, Glucose-6-phosphate dehydrogenase (COG0364; EC 1.1.1.49): NT01EI_RS07090 (WP_015870948.1, 490 aa)
  D-glucose 6-phosphate + NADP(+) = 6-phospho-D-glucono-1,5-lactone + NADPH + H(+)
- Pgl, 6-phosphogluconolactonase (COG0363; EC 3.1.1.31): NT01EI_RS07095 (WP_015870949.1, 231 aa), NT01EI_RS12695 (WP_015872163.1, 266 aa)
  6-phospho-D-glucono-1,5-lactone + H2O = 6-phospho-D-gluconate + H(+)
- Gnd, 6-phosphogluconate dehydrogenase (COG0362; EC 1.1.1.44): NT01EI_RS05885 (WP_015870683.1, 471 aa)
  6-phospho-D-gluconate + NADP(+) = D-ribulose 5-phosphate + CO2 + NADPH
- Rpe, Ribulose-5-phosphate 3-epimerase (COG0036; EC 5.1.3.1): NT01EI_RS15900 (WP_015872789.1, 225 aa)
  D-ribulose 5-phosphate = D-xylulose 5-phosphate
- RpiA, Ribose 5-phosphate isomerase A (COG0120; EC 5.3.1.6): NT01EI_RS14710 (WP_015872572.1, 219 aa)
  aldehydo-D-ribose 5-phosphate = D-ribulose 5-phosphate
- RpiB, Ribose 5-phosphate isomerase B (COG0698; EC 5.3.1.6): NT01EI_RS05435 (WP_015870598.1, 163 aa), NT01EI_RS14935 (WP_015872624.1, 213 aa)
  aldehydo-D-ribose 5-phosphate = D-ribulose 5-phosphate
- TktA, Transketolase (COG0021; EC 2.2.1.1): NT01EI_RS14745 (WP_015872580.1, 664 aa)
  D-sedoheptulose 7-phosphate + D-glyceraldehyde 3-phosphate = aldehydo-D-ribose 5-phosphate + D-xylulose 5-phosphate
- TalB, Transaldolase (COG0176; EC 2.2.1.2): NT01EI_RS02955 (WP_015870081.1, 317 aa)
  D-sedoheptulose 7-phosphate + D-glyceraldehyde 3-phosphate = D-erythrose 4-phosphate + beta-D-fructose 6-phosphate

Pathway or system: Pentose phosphate pathway.
